Organism: Modicisalibacter xianhensis. Proteins placed by automatic annotation (unreviewed entries).

Sub-pathway: L-histidine from 5-phospho-alpha-D-ribose 1-diphosphate
Step 1 of 9: ATP phosphoribosyltransferase (EC 2.4.2.17). Genes: hisG (SAMN04487959_107217, A0A1I3BZV0)
  1-(5-phospho-beta-D-ribosyl)-ATP + diphosphate = 5-phospho-alpha-D-ribose 1-diphosphate + ATP [RHEA:18473]
Step 2 of 9: phosphoribosyl-ATP diphosphatase (EC 3.6.1.31). Genes: hisE (SAMN04487959_11318, A0A1I3E7I5)
  1-(5-phospho-beta-D-ribosyl)-ATP + H2O = 1-(5-phospho-beta-D-ribosyl)-5'-AMP + diphosphate + H(+) [RHEA:22828]
Step 3 of 9: phosphoribosyl-AMP cyclohydrolase (EC 3.5.4.19); phosphoribosyl-ATP diphosphatase (EC 3.6.1.31). Genes: hisI (SAMN04487959_108162, A0A1I3CDS8)
  1-(5-phospho-beta-D-ribosyl)-5'-AMP + H2O = 1-(5-phospho-beta-D-ribosyl)-5-[(5-phospho-beta-D-ribosylamino)methylideneamino]imidazole-4-carboxamide [RHEA:20049]
  1-(5-phospho-beta-D-ribosyl)-ATP + H2O = 1-(5-phospho-beta-D-ribosyl)-5'-AMP + diphosphate + H(+) [RHEA:22828]
Step 4 of 9: 1-(5-phosphoribosyl)-5-[(5-phosphoribosylamino)methylideneamino]imidazole-4-carboxamide isomerase (EC 5.3.1.16). Genes: hisA (SAMN04487959_12718, A0A1I3G7F8)
  1-(5-phospho-beta-D-ribosyl)-5-[(5-phospho-beta-D-ribosylamino)methylideneamino]imidazole-4-carboxamide = 5-[(5-phospho-1-deoxy-D-ribulos-1-ylimino)methylamino]-1-(5-phospho-beta-D-ribosyl)imidazole-4-carboxamide [RHEA:15469]
Step 5 of 9: imidazole glycerol-phosphate synthase (EC 4.3.2.10). Genes: hisF (SAMN04487959_12719, A0A1I3G7Y2)
  5-[(5-phospho-1-deoxy-D-ribulos-1-ylimino)methylamino]-1-(5-phospho-beta-D-ribosyl)imidazole-4-carboxamide + L-glutamine = D-erythro-1-(imidazol-4-yl)glycerol 3-phosphate + 5-amino-1-(5-phospho-beta-D-ribosyl)imidazole-4-carboxamide + L-glutamate + H(+) [RHEA:24793]
Step 5 of 9: imidazole glycerol-phosphate synthase (EC 4.3.2.10); glutaminase (EC 3.5.1.2). Genes: hisH (SAMN04487959_12717, A0A1I3G715)
  5-[(5-phospho-1-deoxy-D-ribulos-1-ylimino)methylamino]-1-(5-phospho-beta-D-ribosyl)imidazole-4-carboxamide + L-glutamine = D-erythro-1-(imidazol-4-yl)glycerol 3-phosphate + 5-amino-1-(5-phospho-beta-D-ribosyl)imidazole-4-carboxamide + L-glutamate + H(+) [RHEA:24793]
  L-glutamine + H2O = L-glutamate + NH4(+) [RHEA:15889]
Step 6 of 9: imidazoleglycerol-phosphate dehydratase (EC 4.2.1.19). Genes: hisB (SAMN04487959_12716, A0A1I3G719)
  D-erythro-1-(imidazol-4-yl)glycerol 3-phosphate = 3-(imidazol-4-yl)-2-oxopropyl phosphate + H2O [RHEA:11040]
Step 7 of 9: histidinol-phosphate transaminase (EC 2.6.1.9). Genes: hisC (SAMN04487959_12729, A0A1I3G7P2)
  L-histidinol phosphate + 2-oxoglutarate = 3-(imidazol-4-yl)-2-oxopropyl phosphate + L-glutamate [RHEA:23744]
Step 9 of 9: histidinol dehydrogenase (EC 1.1.1.23). Genes: hisD (SAMN04487959_107218, A0A1I3BY82)
  L-histidinol + 2 NAD(+) + H2O = L-histidine + 2 NADH + 3 H(+) [RHEA:20641]

Not placed at a step:
Other members. Genes: hisZ (SAMN04487959_101259, A0A1I2YA91)

Pathway: L-histidine biosynthesis (amino-acid biosynthesis) in Modicisalibacter xianhensis.
